Glycogen metabolism in Aegotheles bennettii

Class: Glycan biosynthesis. Proteins placed by automatic annotation (unreviewed entries).

Other members. Genes: Phkb (AEGBEN_R02619, A0A7K6U4F6), Phka2 (AEGBEN_R06052, A0A7K6U8V5), Phka1 (AEGBEN_R10562, A0A7K6UIJ9)
